Organism: Asparagus officinalis
Source: MapMan bin assignment (PLAZA 5.0)

Phosphoenolpyruvate (PEP) carboxylase activity (7):
evm.TU.AsparagusV1_01.1378.V1.1 evm.TU.AsparagusV1_01.1379.V1.1 evm.TU.AsparagusV1_01.440.V1.1 evm.TU.AsparagusV1_05.1847.V1.1 evm.TU.AsparagusV1_06.591.V1.1 evm.TU.AsparagusV1_Unassigned.1121.V1.1 evm.TU.AsparagusV1_Unassigned.892.V1.1

NAD-dependent malate dehydrogenase (3):
evm.TU.AsparagusV1_01.824.V1.1, evm.TU.AsparagusV1_04.3320.V1.1, evm.TU.AsparagusV1_Unassigned.560.V1.1

MapMan bin: Photosynthesis > CAM/C4 photosynthesis
Identifier: 1.4
Parent bin: Photosynthesis
Child terms with annotated genes: Photosynthesis > CAM/C4 photosynthesis > phosphoenolpyruvate (PEP) carboxylase activity (7); Photosynthesis > CAM/C4 photosynthesis > NAD-dependent malate dehydrogenase (3)
